Urea cycle in Fukomys damarensis

Class: Nitrogen metabolism. Proteins placed by automatic annotation (unreviewed entries).

Sub-pathway: L-citrulline from L-ornithine and carbamoyl phosphate
Step 1 of 1: ornithine carbamoyltransferase (EC 2.1.3.3). Genes: H920_10358 (A0A091DB26)
  carbamoyl phosphate + L-ornithine = L-citrulline + phosphate + H(+) [RHEA:19513]

Sub-pathway: (N(omega)-L-arginino)succinate from L-aspartate and L-citrulline
Step 1 of 1: argininosuccinate synthase (EC 6.3.4.5). Genes: H920_06682 (A0A091E9P5)
  L-citrulline + L-aspartate + ATP = 2-(N(omega)-L-arginino)succinate + AMP + diphosphate + H(+) [RHEA:10932]

Sub-pathway: L-arginine and fumarate from (N(omega)-L-arginino)succinate
Step 1 of 1: argininosuccinate lyase (EC 4.3.2.1). Genes: H920_05699 (A0A091DRH6)
  2-(N(omega)-L-arginino)succinate = fumarate + L-arginine [RHEA:24020]

Sub-pathway: L-ornithine and urea from L-arginine
Step 1 of 1: arginase (EC 3.5.3.1). Genes: H920_14323 (A0A091D143), H920_11747 (A0A091D703)
  L-arginine + H2O = urea + L-ornithine [RHEA:20569]
